(R)-mevalonate degradation in Latilactobacillus fuchuensis

Class: Metabolic intermediate metabolism. Proteins placed by automatic annotation (unreviewed entries).

Sub-pathway: (S)-3-hydroxy-3-methylglutaryl-CoA from (R)-mevalonate
Step 1 of 1: hydroxymethylglutaryl-CoA reductase (EC 1.1.1.88). Genes: mvaA (LFUMFP_320046, A0A2N9DX15)
  (R)-mevalonate + 2 NAD(+) + CoA = (3S)-3-hydroxy-3-methylglutaryl-CoA + 2 NADH + 2 H(+) [RHEA:14833]
